Pathway: Novobiocin biosynthesis - Roseibium aggregatum
KEGG pathway ragg00401
Organism: Roseibium aggregatum (Prokaryotes > Bacteria > Alphaproteobacteria > Roseibium)
The steps and any description are KEGG's general ones. This genome's genes are matched to them by orthology.
Class: Metabolism > Biosynthesis of other secondary metabolites

## Reactions
- L-Tyrosine <=> 3-(4-Hydroxyphenyl)pyruvate. L-Tyrosine + 2-Oxoglutarate <=> 3-(4-Hydroxyphenyl)pyruvate + L-Glutamate (R00734, EC 2.6.1.1, 2.6.1.9). Catalysed by aspartate aminotransferase: QUB73_02855, QUB73_08900; histidinol-phosphate aminotransferase: hisC (QUB73_01300), hisC (QUB73_02395).
- Prephenate => 3-(4-Hydroxyphenyl)pyruvate. Prephenate + NAD+ <=> 3-(4-Hydroxyphenyl)pyruvate + CO2 + NADH + H+ (R01728, EC 1.3.1.12). Catalysed by cyclohexadieny/prephenate dehydrogenase: QUB73_02400.
